Organism: Campylobacter ureolyticus ACS-301-V-Sch3b. Proteins placed by automatic annotation (unreviewed entries).

Sub-pathway: glycine from L-serine
Step 1 of 1: glycine hydroxymethyltransferase (EC 2.1.2.1). Genes: glyA (HMPREF9309_00698, S3XEC1)
  (6R)-5,10-methylene-5,6,7,8-tetrahydrofolate + glycine + H2O = (6S)-5,6,7,8-tetrahydrofolate + L-serine [RHEA:15481]

Pathway: glycine biosynthesis (amino-acid biosynthesis) in Campylobacter ureolyticus ACS-301-V-Sch3b.
